Protein biosynthesis > ribosome biogenesis > small ribosomal subunit (SSU) > SSU processome > pre-40S ribosomal subunit nuclear assembly > UtpC module
Oryza brachyantha, MapMan bin assignment (PLAZA 5.0)

Identifier: 17.1.3.2.1.4
Parent bin: Protein biosynthesis > ribosome biogenesis > small ribosomal subunit (SSU) > SSU processome > pre-40S ribosomal subunit nuclear assembly
Child terms with annotated genes: Protein biosynthesis > ribosome biogenesis > small ribosomal subunit (SSU) > SSU processome > pre-40S ribosomal subunit nuclear assembly > UtpC module > assembly factor (UTP22) (1); Protein biosynthesis > ribosome biogenesis > small ribosomal subunit (SSU) > SSU processome > pre-40S ribosomal subunit nuclear assembly > UtpC module > assembly factor (RRP7) (1)

Protein biosynthesis > ribosome biogenesis > small ribosomal subunit (SSU) > SSU processome > pre-40S ribosomal subunit nuclear assembly > UtpC module > assembly factor (UTP22) (1):
OB12G14020

Protein biosynthesis > ribosome biogenesis > small ribosomal subunit (SSU) > SSU processome > pre-40S ribosomal subunit nuclear assembly > UtpC module > assembly factor (RRP7) (1):
LOC102707931
